Acetyl-CoA biosynthesis in Actinosynnema pretiosum

Class: Metabolic intermediate biosynthesis. Proteins placed by automatic annotation (unreviewed entries).

Sub-pathway: acetyl-CoA from acetate
Step 1 of 2: acetate kinase (EC 2.7.2.1). Genes: ackA (CNX65_09590, A0A290Z3E2), ackA (CNX65_16970, A0A290ZGU2)
  acetate + ATP = acetyl phosphate + ADP [RHEA:11352]
